UDP-N-acetyl-alpha-D-glucosamine biosynthesis in Heliocybe sulcata

Class: Nucleotide-sugar biosynthesis. Proteins placed by automatic annotation (unreviewed entries).

Sub-pathway: N-acetyl-alpha-D-glucosamine 1-phosphate from alpha-D-glucosamine 6-phosphate (route I)
Step 1 of 2: glucosamine-phosphate N-acetyltransferase (EC 2.3.1.4). Genes: OE88DRAFT_1712932 (A0A5C3MZY7)
  D-glucosamine 6-phosphate + acetyl-CoA = N-acetyl-D-glucosamine 6-phosphate + CoA + H(+) [RHEA:10292]
Step 2 of 2: phosphoacetylglucosamine mutase (EC 5.4.2.3). Genes: OE88DRAFT_1650660 (A0A5C3NIK5)
  N-acetyl-alpha-D-glucosamine 1-phosphate = N-acetyl-D-glucosamine 6-phosphate [RHEA:23804]

Sub-pathway: alpha-D-glucosamine 6-phosphate from D-fructose 6-phosphate
Step 1 of 1: glutamine--fructose-6-phosphate transaminase (isomerizing) (EC 2.6.1.16). Genes: OE88DRAFT_1667082 (A0A5C3MMY3)
  D-fructose 6-phosphate + L-glutamine = D-glucosamine 6-phosphate + L-glutamate [RHEA:13237]

Not placed at a step:
Other members. Genes: OE88DRAFT_1804434 (A0A5C3NFB2)
